D-Amino acid metabolism - Brucella pinnipedialis B2/94
KEGG pathway bpp00470
Organism: Brucella pinnipedialis B2/94 (Prokaryotes > Bacteria > Alphaproteobacteria > Brucella)
Genes are placed on KEGG's reference pathway by orthology. The organism may not use every step.
Class: Metabolism > Metabolism of other amino acids

Hydroxyproline degradation, trans-4-hydroxy-L-proline => 2-oxoglutarate (module M00948, partly present):
(1) Hydroxyproline <=> cis-4-Hydroxy-D-proline (R03296, EC 5.1.1.8). Catalysed by 4-hydroxyproline epimerase: BPI_I1849.
(2) cis-4-Hydroxy-D-proline => 1-Pyrroline-4-hydroxy-2-carboxylate. Reaction R11428. No gene is listed for this step.
(3) 1-Pyrroline-4-hydroxy-2-carboxylate => 2,5-Dioxopentanoate. 1-Pyrroline-4-hydroxy-2-carboxylate + H2O <=> 2,5-Dioxopentanoate + Ammonia (R02280, EC 3.5.4.22). Catalysed by 1-pyrroline-4-hydroxy-2-carboxylate deaminase: BPI_II236.
(4) 2,5-Dioxopentanoate => 2-Oxoglutarate. Reaction R00264. No gene is listed for this step.

Further reactions:
  D-Ornithine <=> 5-Amino-2-oxopentanoic acid. D-Ornithine + 2-Oxo acid <=> 5-Amino-2-oxopentanoic acid + D-Amino acid (R02459, EC 2.6.1.21). Catalysed by D-alanine transaminase: BPI_II990.
  D-Arginine <=> 5-Guanidino-2-oxopentanoate. D-Arginine + 2-Oxo acid <=> 5-Guanidino-2-oxopentanoate + D-Amino acid (R02924, EC 2.6.1.21). Catalysed by D-alanine transaminase: BPI_II990.
  D-Alanine <=> Pyruvate. D-Alanine + 2-Oxoglutarate <=> Pyruvate + D-Glutamate (R01148, EC 2.6.1.21). Catalysed by D-alanine transaminase: BPI_II990.
  D-Alanine => D-Alanyl-D-alanine. ATP + 2 D-Alanine <=> ADP + Orthophosphate + D-Alanyl-D-alanine (R01150, EC 6.3.2.4). Catalysed by D-alanine-D-alanine ligase: ddlA (BPI_I1321), ddl (BPI_I1480).
  D-Alanine <=> Pyruvate. D-Amino acid + Pyruvate <=> 2-Oxo acid + D-Alanine (R01344, EC 2.6.1.21). Catalysed by D-alanine transaminase: BPI_II990.
  D-Glutamine => D-Glutamate. D-Glutamine + H2O <=> D-Glutamate + Ammonia (R01579, EC 3.5.1.2). Catalysed by glutaminase: BPI_II339; phosphoribosylformylglycinamidine synthase subunit PurQ / glutaminase: purQ (BPI_I878).
  D-Glutamate => UDP-N-acetylmuramoyl-L-alanyl-D-glutamate. ATP + UDP-N-acetylmuramoyl-L-alanine + D-Glutamate <=> ADP + Orthophosphate + UDP-N-acetylmuramoyl-L-alanyl-D-glutamate (R02783, EC 6.3.2.9). Catalysed by UDP-N-acetylmuramoylalanine--D-glutamate ligase: murD (BPI_I1485).
  N-Acetyl-D-glutamate <=> N-Acetyl-L-glutamate (R13097, EC 5.1.1.25). Catalysed by L-Ala-D/L-Glu epimerase / N-acetyl-D-glutamate racemase: BPI_I1059.
  L-Glutamate <=> D-Glutamate (R00260, EC 5.1.1.3). Catalysed by glutamate racemase: murI (BPI_I1243).
  D-Phenylalanine => Phenylpyruvate. D-Phenylalanine + H2O + Quinone <=> Phenylpyruvate + Ammonia + Hydroquinone (R01374, EC 1.4.5.1). Catalysed by D-amino-acid dehydrogenase: dadA (BPI_II980).
  D-Phenylalanine <=> Phenylpyruvate. D-Phenylalanine + 2-Oxoglutarate <=> Phenylpyruvate + D-Glutamate (R01582, EC 2.6.1.21). Catalysed by D-alanine transaminase: BPI_II990.
  LL-2,6-Diaminoheptanedioate <=> meso-2,6-Diaminoheptanedioate (R02735, EC 5.1.1.7). Catalysed by diaminopimelate epimerase: dapF (BPI_I1991).
  meso-2,6-Diaminoheptanedioate => L-Lysine. meso-2,6-Diaminoheptanedioate <=> L-Lysine + CO2 (R00451, EC 4.1.1.20). Catalysed by diaminopimelate decarboxylase: lysA (BPI_I2043).
  D-Lysine => 6-Amino-2-oxohexanoate. D-Lysine + 2-Oxo acid <=> 6-Amino-2-oxohexanoate + D-Amino acid (R02851, EC 2.6.1.21). Catalysed by D-alanine transaminase: BPI_II990.

Compounds on the reference map, across all species:
Pyruvate; L-Glutamate; 2-Oxoglutarate; Oxaloacetate; Glycine; L-Alanine; L-Lysine; L-Aspartate; L-Arginine; L-Glutamine; L-Serine; L-Methionine; L-Ornithine; L-Phenylalanine; Acetaldehyde; L-Cysteine; D-Alanine; Putrescine; L-Histidine; L-Proline; Phenylpyruvate; L-Threonine; D-Glutamate; D-Aspartate; 5-Aminopentanoate; 2,5-Dioxopentanoate; D-Ornithine; N-Acetyl-L-glutamate; LL-2,6-Diaminoheptanedioate; meso-2,6-Diaminoheptanedioate; UDP-N-acetylmuramoyl-L-alanyl-D-glutamate; D-Lysine; D-Serine; D-Proline; D-Arginine; D-Cysteine; D-Glutamine; D-Threonine; D-Methionine; D-Alanyl-D-alanine; 5-Amino-2-oxopentanoic acid; Hydroxyproline; 4-Methylthio-2-oxobutanoic acid; Bacitracin; Cadaverine; D-Lombricine; 5-Oxo-D-proline; D-Phenylalanine; N-Phospho-D-lombricine; 6-Amino-2-oxohexanoate; 2-Amino-4-oxopentanoic acid; cis-4-Hydroxy-D-proline; 1-Pyrroline-2-carboxylate; 5-Guanidino-2-oxopentanoate; 5-D-Glutamyl-D-glutamyl-peptide; (2R,4S)-2,4-Diaminopentanoate; O-D-Alanyl-poly(ribitol phosphate); 1-Pyrroline-4-hydroxy-2-carboxylate; D-Alanyl-alanyl-poly(glycerolphosphate); (2R,5S)-2,5-Diaminohexanoate; N-Acetyl-D-phenylalanine; 2-Amino-5-oxohexanoate; Linatine; 2-Oxo-4-hydroxy-5-aminovalerate; Pyrrole-2-carboxylate; D-Histidine; Staphylopine; (2S)-2-Amino-4-{[(1R)-1-carboxy-2-(1H-imidazol-4-yl)ethyl]amino}butanoate; N-Acetyl-D-glutamate

Related pathways:
  Glycolysis / Gluconeogenesis; Citrate cycle (TCA cycle); Alanine, aspartate and glutamate metabolism; Glycine, serine and threonine metabolism; Cysteine and methionine metabolism; Lysine biosynthesis; Lysine degradation; Arginine and proline metabolism; Histidine metabolism; Phenylalanine metabolism; Peptidoglycan biosynthesis; Pyruvate metabolism
